A KEGG organism pathway
Organism: Singulisphaera photorubra (Prokaryotes > Bacteria > Planctomycetota > Singulisphaera)
Projected from a reference pathway through KEGG orthologs, so not all of it need apply to this organism.
Only part of this genome's gene assignments is listed here.

[Reactions]
- 3-Vinylcatechol => 2-Hydroxy-6-oxoocta-2,4,7-trienoate. 3-Vinylcatechol + Oxygen <=> 2-Hydroxy-6-oxoocta-2,4,7-trienoate (R05404, EC 1.13.11.2). Catalysed by catechol 2,3-dioxygenase: V5E97_09445.

The pathway described above: Styrene degradation - Singulisphaera photorubra
KEGG pathway sing00643
Class: Metabolism > Xenobiotics biodegradation and metabolism
